Phospholipid metabolism in Gordonia crocea

Class: Lipid metabolism. Proteins placed by automatic annotation (unreviewed entries).

Other members. Genes: nbrc107697_22180 (A0A7I9UZ36)
